Organism: Fragaria vesca
Source: MapMan bin assignment (PLAZA 5.0)

Subgroup 1 (7):
FvH4_7g04310, FvH4_6g32471, FvH4_6g32480, FvH4_2g09631, FvH4_1g24260, FvH4_2g35240, FvH4_5g16820

Regulatory protein (5):
FvH4_1g20430, FvH4_1g20440, FvH4_2g06580, FvH4_2g06600, FvH4_7g26520

MapMan bin: RNA processing > RNA 3'-end processing > mRNA polyadenylation > poly(A) RNA polymerase activity
Identifier: 16.3.1.1
Parent bin: RNA processing > RNA 3'-end processing > mRNA polyadenylation
Child terms with annotated genes: RNA processing > RNA 3'-end processing > mRNA polyadenylation > poly(A) RNA polymerase activity > poly(A) RNA polymerase (7); RNA processing > RNA 3'-end processing > mRNA polyadenylation > poly(A) RNA polymerase activity > poly(A) RNA polymerase regulatory protein (5)
